Organism: Haloarcula hispanica N601. Proteins placed by automatic annotation (unreviewed entries).

Sub-pathway: L-tryptophan from chorismate
Step 1 of 5: anthranilate synthase (EC 4.1.3.27). Genes: HISP_06945 (V5TKA0), trpE (HISP_10635, V5TP49), HISP_19300 (V5TU26)
  chorismate + L-glutamine = anthranilate + pyruvate + L-glutamate + H(+) [RHEA:21732]
Step 2 of 5: anthranilate phosphoribosyltransferase (EC 2.4.2.18). Genes: trpD (HISP_10645, V5TN95)
  N-(5-phospho-beta-D-ribosyl)anthranilate + diphosphate = 5-phospho-alpha-D-ribose 1-diphosphate + anthranilate [RHEA:11768]
Step 3 of 5: phosphoribosylanthranilate isomerase (EC 5.3.1.24). Genes: trpF (HISP_10640, V5TM61)
  N-(5-phospho-beta-D-ribosyl)anthranilate = 1-(2-carboxyphenylamino)-1-deoxy-D-ribulose 5-phosphate [RHEA:21540]
Step 4 of 5: indole-3-glycerol-phosphate synthase (EC 4.1.1.48). Genes: trpC (HISP_12215, V5TNR7)
  1-(2-carboxyphenylamino)-1-deoxy-D-ribulose 5-phosphate + H(+) = (1S,2R)-1-C-(indol-3-yl)glycerol 3-phosphate + CO2 + H2O [RHEA:23476]
Step 5 of 5: tryptophan synthase (EC 4.2.1.20). Genes: trpA (HISP_12205, V5TN28), trpB (HISP_12210, V5TP46)
  (1S,2R)-1-C-(indol-3-yl)glycerol 3-phosphate + L-serine = D-glyceraldehyde 3-phosphate + L-tryptophan + H2O [RHEA:10532]

Not placed at a step:
Member: isochorismate synthase (EC 5.4.4.2). Genes: HISP_07545 (V5TL86)
  chorismate = isochorismate [RHEA:18985]

Pathway: L-tryptophan biosynthesis (amino-acid biosynthesis) in Haloarcula hispanica N601.
